One subsystem of AGORA2 Bacteroides xylanisolvens ERR2221366, a genome-scale metabolic model of Bacteroides xylanisolvens ERR2221366, version 2.01: 12 reactions and 12 genes.

1. adenylsuccinate lyase, EC 4.3.2.2
   N6-(1,2-Dicarboxyethyl)-AMP ⇌ AMP + Fumarate  (cytosol)
   Genes: ERR2221366.contigs.RAST.CDS.786

2. adenylosuccinate lyase, EC 4.3.2.2
   (S)-2-[5-Amino-1-(5-phospho-D-ribosyl)imidazole-4-carboxamido]succinate ⇌ 5-Amino-1-(5-Phospho-D-ribosyl)imidazole-4-carboxamide + Fumarate  (cytosol)
   Genes: ERR2221366.contigs.RAST.CDS.786

3. Phosphoribosylaminoimidazolecarboxamide Formyltransferase, EC 2.1.2.3
   10-Formyltetrahydrofolate + 5-Amino-1-(5-Phospho-D-ribosyl)imidazole-4-carboxamide ⇌ 5-Formamido-1-(5-phospho-D-ribosyl)imidazole-4-carboxamide + 5,6,7,8-Tetrahydrofolate  (cytosol)
   Genes: (ERR2221366.contigs.RAST.CDS.3908 or ERR2221366.contigs.RAST.CDS.2544) and (ERR2221366.contigs.RAST.CDS.2544 or ERR2221366.contigs.RAST.CDS.3908)

4. IMP Cyclohydrolase, EC 2.1.2.3, 3.5.4.10
   Water + IMP ⇌ 5-Formamido-1-(5-phospho-D-ribosyl)imidazole-4-carboxamide  (cytosol)
   Genes: (ERR2221366.contigs.RAST.CDS.2544 or ERR2221366.contigs.RAST.CDS.3908) and (ERR2221366.contigs.RAST.CDS.3908 or ERR2221366.contigs.RAST.CDS.2544)

5. Glutamine Phosphoribosyldiphosphate Amidotransferase, EC 2.4.2.14
   L-glutamine + Water + 5-Phospho-alpha-D-ribose 1-diphosphate → L-glutamate + Diphosphate + 5-Phospho-beta-D-ribosylamine  (cytosol)
   Genes: ERR2221366.contigs.RAST.CDS.517 or ERR2221366.contigs.RAST.CDS.4741

6. phosphoribosylglycinamide synthetase, EC 6.3.4.13
   ATP + Glycine + 5-Phospho-beta-D-ribosylamine → ADP + N1-(5-Phospho-D-ribosyl)glycinamide + proton + hydrogenphosphate  (cytosol)
   Genes: ERR2221366.contigs.RAST.CDS.107

7. phosphoribosylglycinamide formyltransferase, irreversible, EC 2.1.2.2
   10-Formyltetrahydrofolate + N1-(5-Phospho-D-ribosyl)glycinamide → N2-Formyl-N1-(5-phospho-D-ribosyl)glycinamide + proton + 5,6,7,8-Tetrahydrofolate  (cytosol)
   Genes: ERR2221366.contigs.RAST.CDS.3847

8. Phosphoribosylformylglycinamidine Synthase, EC 6.3.5.3
   ATP + N2-Formyl-N1-(5-phospho-D-ribosyl)glycinamide + L-glutamine + Water → ADP + 2-(Formamido)-N1-(5-phospho-D-ribosyl)acetamidine + L-glutamate + proton + hydrogenphosphate  (cytosol)
   Genes: ERR2221366.contigs.RAST.CDS.170 and ERR2221366.contigs.RAST.CDS.170 and unknown gene

9. phosphoribosylaminoimidazole synthase, EC 6.3.3.1
   ATP + 2-(Formamido)-N1-(5-phospho-D-ribosyl)acetamidine → ADP + 5-amino-1-(5-phospho-D-ribosyl)imidazole + 2 proton + hydrogenphosphate  (cytosol)
   Genes: ERR2221366.contigs.RAST.CDS.549

10. Phosphoribosylaminoimidazole carboxylase, EC 4.1.1.21
   5-amino-1-(5-phospho-D-ribosyl)imidazole + ATP + Bicarbonate → 5-amino-1-(5-phospho-D-ribosyl)imidazole-4-carboxylate + ADP + proton + hydrogenphosphate  (cytosol)
   Genes: ERR2221366.contigs.RAST.CDS.1937 and unknown gene

11. phosphoribosylaminoimidazolesuccinocarboxamide synthase, EC 6.3.2.6
   5-amino-1-(5-phospho-D-ribosyl)imidazole-4-carboxylate + L-aspartate + ATP → (S)-2-[5-Amino-1-(5-phospho-D-ribosyl)imidazole-4-carboxamido]succinate + ADP + proton + hydrogenphosphate  (cytosol)
   Genes: ERR2221366.contigs.RAST.CDS.541

12. GAR transformylase-T, EC 2.1.2.-
   ATP + Formate + N1-(5-Phospho-D-ribosyl)glycinamide → ADP + N2-Formyl-N1-(5-phospho-D-ribosyl)glycinamide + proton + hydrogenphosphate  (cytosol)
   Genes: ERR2221366.contigs.RAST.CDS.3581

Genes: ERR2221366.contigs.RAST.CDS.786, ERR2221366.contigs.RAST.CDS.3908, ERR2221366.contigs.RAST.CDS.2544, ERR2221366.contigs.RAST.CDS.1937, ERR2221366.contigs.RAST.CDS.3847, ERR2221366.contigs.RAST.CDS.3581, ERR2221366.contigs.RAST.CDS.517, ERR2221366.contigs.RAST.CDS.4741, ERR2221366.contigs.RAST.CDS.107, ERR2221366.contigs.RAST.CDS.549, ERR2221366.contigs.RAST.CDS.541, ERR2221366.contigs.RAST.CDS.170

Subsystem: Purine synthesis